Two-component system - Hujiaoplasma nucleasis
KEGG pathway tbk02020
Organism: Hujiaoplasma nucleasis (Prokaryotes > Bacteria > Mycoplasmatota > Hujiaoplasma)
Projected from a reference pathway through KEGG orthologs, so not all of it need apply to this organism.
Class: Environmental Information Processing > Signal transduction

Two-component signal transduction systems enable bacteria to sense, respond, and adapt to changes in their environment or in their intracellular state. Each two-component system consists of a sensor protein-histidine kinase (HK) and a response regulator (RR). In the prototypical two-component pathway, the sensor HK phosphorylates its own conserved His residue in response to a signal(s) in the environment. Subsequently, the phosphoryl group of HK is transferred onto a specific Asp residue on the RR. The activated RR can then effect changes in cellular physiology, often by regulating gene expression. Two-component pathways thus often enable cells to sense and respond to stimuli by inducing changes in transcription.

Interactions and regulation (reference wiring, genes placed by orthology):
Key: -> activation, -| inhibition, => induced expression, =| repressed expression, --- binding, -+- dissociation, ..> indirect effect, -/- lost interaction, ... state change.
Orthophosphate is linked to HF295_02255 [phoR] (relation type not given)
HF295_02255 [phoR] -> HF295_02260 [phoB1] (phosphorylation)

Genes:
HF295_02255: hypothetical protein [K07636; EC 2.7.13.3]
HF295_02260: response regulator transcription factor [K07658]
HF295_02285: hypothetical protein [K02040]
dnaA (HF295_06205): chromosomal replication initiator protein DnaA [K02313]
HF295_06625: citrate lyase acyl carrier protein [K01646]
HF295_06630: CoA ester lyase [K01644; EC 4.1.3.34]
HF295_06635: citrate lyase subunit alpha [K01643; EC 2.8.3.10]
HF295_06640: hypothetical protein [K13927; EC 2.7.7.61, 2.4.2.52]
HF295_05875: NADP-dependent malic enzyme [K00027; EC 1.1.1.38]
HF295_02045: ABC transporter permease [K09696]
glnA (HF295_01835): type I glutamate--ammonia ligase [K01915; EC 6.3.1.2]
glnA (HF295_03465): type I glutamate--ammonia ligase [K01915; EC 6.3.1.2]
HF295_06555: 3-oxoacid CoA-transferase subunit A [K01034; EC 2.8.3.8, 2.8.3.9]
HF295_06560: 3-oxoacid CoA-transferase subunit B [K01035; EC 2.8.3.8, 2.8.3.9]
HF295_04160: acetyl-CoA C-acetyltransferase [K00626; EC 2.3.1.9]
wecB (HF295_02665): UDP-N-acetylglucosamine 2-epimerase (non-hydrolyzing) [K01791; EC 5.1.3.14]
HF295_02670: nucleotide sugar dehydrogenase [K02472; EC 1.1.1.336]
